Citric Acid Cycle in Desulfovibrio hydrothermalis AM13 DSM 14728
Subsystem of EMBL GEMs Desulfovibrio hydrothermalis AM13 DSM 14728, a genome-scale metabolic model of Desulfovibrio hydrothermalis AM13 DSM 14728. It holds 7 reactions and 7 genes.
The model file names no subsystems; reactions are grouped by the subsystem or pathway that their identifiers have in BiGG, VMH, KEGG or MetaCyc, so a group may be only a fragment of its pathway.

reaction | equation | compartment | EC | gene rule | PMID
Citrate synthase | Acetyl-CoA + H2O + Oxaloacetate => Citrate + CoA + H+ | cytosol | 2.3.3.3 | WP_015334979.1 | -
Aconitase | Citrate <=> Isocitrate | cytosol | 4.2.1.3 | WP_015335445.1 | -
Aconitase (half-reaction B, Isocitrate hydro-lyase) | Cis-Aconitate + H2O <=> Isocitrate | cytosol | 4.2.1.3 | WP_015335445.1 | -
Isocitrate dehydrogenase (NADP) | Isocitrate + NADP+ <=> 2-Oxoglutarate + CO2 + NADPH | cytosol | 1.1.1.42 | WP_015336560.1 | -
Aconitase (half-reaction A, Citrate hydro-lyase) | Citrate <=> Cis-Aconitate + H2O | cytosol | 4.2.1.3 | WP_015335445.1 | -
Fumarase | Fumarate + H2O <=> L-Malate | cytosol | 4.2.1.2 | WP_015335076.1 and WP_015335077.1 | -
Succinyl-CoA synthetase (ADP-forming) | ATP + CoA + Succinate <=> ADP + Phosphate + Succinyl-CoA | cytosol | 6.2.1.5 | WP_015336174.1 and WP_015337069.1 | -

Genes: WP_015335445.1, WP_015334979.1, WP_015335076.1, WP_015335077.1, WP_015336560.1, WP_015336174.1, WP_015337069.1